NAD(+) biosynthesis in Halomonas huangheensis

Class: Cofactor biosynthesis. Proteins placed by automatic annotation (unreviewed entries).

Sub-pathway: iminoaspartate from L-aspartate (dehydrogenase route)
Step 1 of 1: aspartate dehydrogenase (EC 1.4.1.21). Genes: nadX (BJB45_05525, W1N507)
  L-aspartate + NAD(+) + H2O = oxaloacetate + NH4(+) + NADH + H(+) [RHEA:11788]
  L-aspartate + NADP(+) + H2O = oxaloacetate + NH4(+) + NADPH + H(+) [RHEA:11784]

Sub-pathway: iminoaspartate from L-aspartate (oxidase route)
Step 1 of 1: L-aspartate oxidase (EC 1.4.3.16). Genes: BJB45_07455 (W1N2V1)
  L-aspartate + O2 = iminosuccinate + H2O2 [RHEA:25876]

Sub-pathway: quinolinate from L-kynurenine
Step 2 of 3: kynureninase (EC 3.7.1.3). Genes: kynU (BJB45_12455, W1N8R8)
  3-hydroxy-L-kynurenine + H2O = 3-hydroxyanthranilate + L-alanine + H(+) [RHEA:25143]
  L-kynurenine + H2O = anthranilate + L-alanine + H(+) [RHEA:16813]

Sub-pathway: nicotinate D-ribonucleotide from quinolinate
Step 1 of 1: nicotinate-nucleotide diphosphorylase (carboxylating) (EC 2.4.2.19). Genes: BJB45_02235 (W1N3A4)
  nicotinate beta-D-ribonucleotide + CO2 + diphosphate = quinolinate + 5-phospho-alpha-D-ribose 1-diphosphate + 2 H(+) [RHEA:12733]

Sub-pathway: deamido-NAD(+) from nicotinate D-ribonucleotide
Step 1 of 1: nicotinate-nucleotide adenylyltransferase (EC 2.7.7.18). Genes: nadD (BJB45_18105, W1NCH7)
  nicotinate beta-D-ribonucleotide + ATP + H(+) = deamido-NAD(+) + diphosphate [RHEA:22860]

Sub-pathway: NAD(+) from deamido-NAD(+) (L-Gln route)
Step 1 of 1: NAD(+) synthase (glutamine-hydrolyzing) (EC 6.3.5.1). Genes: nadE (BJB45_00870, W1N2H4)
  deamido-NAD(+) + L-glutamine + ATP + H2O = L-glutamate + AMP + diphosphate + NAD(+) + H(+) [RHEA:24384]

Not placed at a step:
Other members. Genes: BJB45_02170 (W1N461)
